NAD metabolism in Klebsiella oxytoca ICU1 2b
Subsystem of AGORA2 Klebsiella oxytoca ICU1 2b, a genome-scale metabolic model of Klebsiella oxytoca ICU1 2b, version 2.01. It holds 18 reactions and 19 genes.
Reactions are grouped by the subsystem they have in other AGORA2 strains.

reaction | equation | compartment | EC | gene rule | PMID
ASPO1: L-aspartate oxidase | L-aspartate + H2O + O2 -> Hydrogen peroxide + Ammonium + Oxaloacetate | cytoplasm | 1.4.3.16 | Klebsiella_oxytoca_ICU1_2b__.RAST.CDS.2950 | -
ASPO5: L-aspartate oxidase | L-aspartate + Fumarate -> H+ + Iminoaspartate + Succinate | cytoplasm | 1.4.3.16 | - | -
QULNS: quinolinate synthase | Dihydroxyacetone phosphate + Iminoaspartate -> 2 H2O + phosphate + quinolinate(2-) | cytoplasm | 4.1.99.- | Klebsiella_oxytoca_ICU1_2b__.RAST.CDS.1609 | -
NNDPR: Nicotinate-Nucleotide Diphosphorylase (Carboxylating) | 2 H+ + 5-Phospho-alpha-D-ribose 1-diphosphate + quinolinate(2-) -> CO2 + Nicotinate D-ribonucleotide + Diphosphate | cytoplasm | 2.4.2.19 | Klebsiella_oxytoca_ICU1_2b__.RAST.CDS.3658 | -
NNATr: Nicotinate-Nucleotide Adenylyltransferase | ATP + H+ + Nicotinate D-ribonucleotide -> Deamino-NAD+ + Diphosphate | cytoplasm | 2.7.7.1, 2.7.7.18 | Klebsiella_oxytoca_ICU1_2b__.RAST.CDS.1504 | -
NADS1: NAD synthase (nh3) | ATP + Deamino-NAD+ + Ammonium -> AMP + H+ + NAD+ + Diphosphate | cytoplasm | 6.3.1.5, 6.3.5.1 | Klebsiella_oxytoca_ICU1_2b__.RAST.CDS.430 | -
NNDMBRT: Nicotinate-nucleotide dimethylbenzimidazole phosphoribosyltransferase | 5,6-Dimethylbenzimidazole + Nicotinate D-ribonucleotide -> N1-(5-Phospho-alpha-D-ribosyl)-5,6-dimethylbenzimidazole + H+ + Nicotinate | cytoplasm | 2.4.2.21 | Klebsiella_oxytoca_ICU1_2b__.RAST.CDS.4387 | -
NAPRT: NAPRTase | H+ + Nicotinate + 5-Phospho-alpha-D-ribose 1-diphosphate -> Nicotinate D-ribonucleotide + Diphosphate | cytoplasm | 2.4.2.11 | Klebsiella_oxytoca_ICU1_2b__.RAST.CDS.1835 | -
NT5C: Nicotinate D-Ribonucleotide Phosphohydrolase | H2O + Nicotinate D-ribonucleotide -> Nicotinate D-ribonucleoside + phosphate | cytoplasm | 3.1.3.-, 3.1.3.5 | Klebsiella_oxytoca_ICU1_2b__.RAST.CDS.1144 or Klebsiella_oxytoca_ICU1_2b__.RAST.CDS.5584 | -
NP1_r: nucleotide phosphatase | H+ + Nicotinate + alpha-D-Ribose 1-phosphate <-> Nicotinate D-ribonucleoside + phosphate | cytoplasm | 2.4.2.1 | Klebsiella_oxytoca_ICU1_2b__.RAST.CDS.3431 or Klebsiella_oxytoca_ICU1_2b__.RAST.CDS.370 or Klebsiella_oxytoca_ICU1_2b__.RAST.CDS.1268 | -
ASPO6: L-aspartate oxidase | L-aspartate + O2 -> Hydrogen peroxide + H+ + Iminoaspartate | cytoplasm | 1.4.3.16 | Klebsiella_oxytoca_ICU1_2b__.RAST.CDS.2950 | -
NADK: NAD Kinase | ATP + NAD+ -> ADP + H+ + NADP+ | cytoplasm | 2.7.1.23 | Klebsiella_oxytoca_ICU1_2b__.RAST.CDS.4110 | -
NADK2: NAD kinase (dTTP) | dTTP + NAD+ -> dTDP + H+ + NADP+ | cytoplasm | 2.7.1.23 | Klebsiella_oxytoca_ICU1_2b__.RAST.CDS.4110 | -
NMNAT: nicotinamide-nucleotide adenylyltransferase | ATP + H+ + NMN -> NAD+ + Diphosphate | cytoplasm | 2.7.7.1, 2.7.7.18 | Klebsiella_oxytoca_ICU1_2b__.RAST.CDS.3436 | -
NMNPH: NMN phosphatase | ADP + H+ + NMN -> ATP + N-Ribosylnicotinamide | cytoplasm | 3.1.3.2 | Klebsiella_oxytoca_ICU1_2b__.RAST.CDS.3436 | -
PNP: Purine-Nucleoside Phosphorylase | phosphate + N-Ribosylnicotinamide <-> H+ + Nicotinamide + alpha-D-Ribose 1-phosphate | cytoplasm | 2.4.2.-, 2.4.2.1 | Klebsiella_oxytoca_ICU1_2b__.RAST.CDS.1268 or Klebsiella_oxytoca_ICU1_2b__.RAST.CDS.370 or Klebsiella_oxytoca_ICU1_2b__.RAST.CDS.3431 or Klebsiella_oxytoca_ICU1_2b__.RAST.CDS.3513 | -
NNAM: nicotinamidase | H2O + Nicotinamide -> Nicotinate + Ammonium | cytoplasm | 3.5.1.19 | Klebsiella_oxytoca_ICU1_2b__.RAST.CDS.396 | -
THD1: NAD(P) transhydrogenase (B-specific) | NAD+ + NADPH <-> NADH + NADP+ | cytoplasm | 1.6.1.1 | Klebsiella_oxytoca_ICU1_2b__.RAST.CDS.5603 or Klebsiella_oxytoca_ICU1_2b__.RAST.CDS.2388 or Klebsiella_oxytoca_ICU1_2b__.RAST.CDS.2387 | -